IMP biosynthesis via de novo pathway in Castor canadensis

Class: Purine metabolism. Proteins placed by automatic annotation (unreviewed entries).

Sub-pathway: IMP from 5-formamido-1-(5-phospho-D-ribosyl)imidazole-4-carboxamide
Step 1 of 1: IMP cyclohydrolase (EC 3.5.4.10); phosphoribosylaminoimidazolecarboxamide formyltransferase (EC 2.1.2.3). Genes: Atic (A0A250YK17)
  IMP + H2O = 5-formamido-1-(5-phospho-D-ribosyl)imidazole-4-carboxamide [RHEA:18445]
  (6R)-10-formyltetrahydrofolate + 5-amino-1-(5-phospho-beta-D-ribosyl)imidazole-4-carboxamide = 5-formamido-1-(5-phospho-D-ribosyl)imidazole-4-carboxamide + (6S)-5,6,7,8-tetrahydrofolate [RHEA:22192]
  10-formyldihydrofolate + 5-amino-1-(5-phospho-beta-D-ribosyl)imidazole-4-carboxamide = 5-formamido-1-(5-phospho-D-ribosyl)imidazole-4-carboxamide + 7,8-dihydrofolate [RHEA:59144]

Sub-pathway: N(1)-(5-phospho-D-ribosyl)glycinamide from 5-phospho-alpha-D-ribose 1-diphosphate
Step 1 of 2: amidophosphoribosyltransferase (EC 2.4.2.14). Genes: Ppat (A0A250Y286)
  5-phospho-beta-D-ribosylamine + L-glutamate + diphosphate = 5-phospho-alpha-D-ribose 1-diphosphate + L-glutamine + H2O [RHEA:14905]

Not placed at a step:
Other members. Genes: Pfas (A0A250Y7E5)
